Pathway: Glyoxylate and dicarboxylate metabolism - Gracilibacillus salitolerans
KEGG pathway grc00630
Organism: Gracilibacillus salitolerans (Prokaryotes > Bacteria > Bacilli > Gracilibacillus)
The steps and any description are KEGG's general ones. This genome's genes are matched to them by orthology.
Class: Metabolism > Carbohydrate metabolism

Glyoxylate cycle (module M00012, partly present)
Step 1: Acetyl-CoA + Oxaloacetate <=> Citrate. Citrate + CoA <=> Acetyl-CoA + H2O + Oxaloacetate (R00351, EC 2.3.3.1, 2.3.3.5). Catalysed by citrate synthase: GI584_10765, citZ (GI584_15100).
Step 2: Citrate <=> cis-Aconitate. Citrate <=> cis-Aconitate + H2O (R01325, EC 4.2.1.3). Catalysed by aconitate hydratase: GI584_09960, acnA (GI584_11665).
Step 3: cis-Aconitate <=> Isocitrate. Isocitrate <=> cis-Aconitate + H2O (R01900, EC 4.2.1.3). Catalysed by aconitate hydratase: GI584_09960, acnA.
Step 4: Isocitrate => Glyoxylate. Reaction R00479. No gene is listed for this step.
Step 5: Acetyl-CoA + Glyoxylate <=> (S)-Malate. (S)-Malate + CoA <=> Acetyl-CoA + H2O + Glyoxylate (R00472, EC 2.3.3.9). Catalysed by malate synthase: GI584_19895.
Step 6: (S)-Malate <=> Oxaloacetate. Reaction R00342. No gene is listed for this step.

Further reactions
  Acetyl-CoA => Acetoacetyl-CoA. 2 Acetyl-CoA <=> CoA + Acetoacetyl-CoA (R00238, EC 2.3.1.9). Catalysed by acetyl-CoA C-acetyltransferase: GI584_04425.
  (2S)-Ethylmalonyl-CoA <=> (2R)-Ethylmalonyl-CoA (R09979, EC 5.1.99.1). Catalysed by methylmalonyl-CoA/ethylmalonyl-CoA epimerase: GI584_02085.
  (S)-Methylmalonyl-CoA => (R)-Methylmalonyl-CoA. (R)-Methylmalonyl-CoA <=> (S)-Methylmalonyl-CoA (R02765, EC 5.1.99.1). Catalysed by methylmalonyl-CoA/ethylmalonyl-CoA epimerase: GI584_02085.
  2-Phosphoglycolate => Glycolate. 2-Phosphoglycolate + H2O <=> Glycolate + Orthophosphate (R01334, EC 3.1.3.18). Catalysed by phosphoglycolate phosphatase: GI584_17130, GI584_09030.
  Hydrogen peroxide => Oxygen. 2 Hydrogen peroxide <=> Oxygen + 2 H2O (R00009, EC 1.11.1.6). Catalysed by catalase: GI584_02850, GI584_22685, GI584_06855.
  Glycine => L-Serine. 5,10-Methylenetetrahydrofolate + Glycine + H2O <=> Tetrahydrofolate + L-Serine (R00945, EC 2.1.2.1). Catalysed by glycine hydroxymethyltransferase: GI584_20870.
  Hydroxypyruvate => D-Glycerate. D-Glycerate + NAD+ <=> Hydroxypyruvate + NADH + H+ (R01388, EC 1.1.1.26, 1.1.1.81). Catalysed by glyoxylate reductase: GI584_19565; glyoxylate/hydroxypyruvate/2-ketogluconate reductase: GI584_09835; glyoxylate/hydroxypyruvate reductase: GI584_06590.
  Hydroxypyruvate => D-Glycerate. D-Glycerate + NADP+ <=> Hydroxypyruvate + NADPH + H+ (R01392, EC 1.1.1.79, 1.1.1.81). Catalysed by glyoxylate/hydroxypyruvate/2-ketogluconate reductase: GI584_09835; glyoxylate/hydroxypyruvate reductase: GI584_06590.
  Glycine => Ammonia. Glycine + Tetrahydrofolate + NAD+ <=> 5,10-Methylenetetrahydrofolate + Ammonia + CO2 + NADH + H+ (R01221, EC 1.4.1.27). Catalysed by glycine cleavage system P protein (glycine dehydrogenase) subunit 1: GI584_05855; glycine cleavage system P protein (glycine dehydrogenase) subunit 2: GI584_05850; dihydrolipoyl dehydrogenase: lpdA (GI584_12860), lpdA (GI584_10235); glycine cleavage system T protein (aminomethyltransferase): gcvT (GI584_05860); glycine cleavage system H protein: gcvH (GI584_09260).
  Glycolate <=> Glyoxylate. Glycolate + NADP+ <=> Glyoxylate + NADPH + H+ (R00465, EC 1.1.1.79). Catalysed by glyoxylate/hydroxypyruvate/2-ketogluconate reductase: GI584_09835; glyoxylate/hydroxypyruvate reductase: GI584_06590.
  Glycolate <=> Glyoxylate. Glycolate + NAD+ <=> Glyoxylate + NADH + H+ (R00717, EC 1.1.1.26). Catalysed by glyoxylate reductase: GI584_19565.
  L-Glutamate => L-Glutamine. ATP + L-Glutamate + Ammonia <=> ADP + Orthophosphate + L-Glutamine (R00253, EC 6.3.1.2). Catalysed by glutamine synthetase: glnA (GI584_11505), glnA (GI584_15995).
  D-Glycerate <=> 2-Hydroxy-3-oxopropanoate. D-Glycerate + NAD+ <=> 2-Hydroxy-3-oxopropanoate + NADH + H+ (R01745, EC 1.1.1.60). Catalysed by 2-hydroxy-3-oxopropionate reductase: GI584_18665.
  D-Glycerate <=> 2-Hydroxy-3-oxopropanoate. D-Glycerate + NADP+ <=> 2-Hydroxy-3-oxopropanoate + NADPH + H+ (R01747, EC 1.1.1.60). Catalysed by 2-hydroxy-3-oxopropionate reductase: GI584_18665.
  D-Glycerate => 2-Phospho-D-glycerate. D-Glycerate + ATP <=> 2-Phospho-D-glycerate + ADP (R08572, EC 2.7.1.165). Catalysed by glycerate 2-kinase: GI584_07730.
  Acetate => Acetyl-CoA. ATP + Acetate + CoA <=> AMP + Diphosphate + Acetyl-CoA (R00235, EC 6.2.1.1). Catalysed by acetyl-CoA synthetase: acsA (GI584_00260), acsA (GI584_08930).
  4-Hydroxy-2-oxoglutarate <=> Pyruvate + Glyoxylate (R00470, EC 4.1.3.42). Catalysed by 2-dehydro-3-deoxyphosphogluconate aldolase / (4S)-4-hydroxy-2-oxoglutarate aldolase: eda (GI584_21615), eda (GI584_21950), eda (GI584_07890).
  N-Formylderivatives => Formate. 10-Formyltetrahydrofolate + H2O <=> Formate + Tetrahydrofolate (R00944, EC 3.5.1.10). Catalysed by formyltetrahydrofolate deformylase: purU (GI584_22095).
  N-Formylderivatives => Formate. L-Formylkynurenine + H2O <=> Formate + L-Kynurenine (R01959, EC 3.5.1.9). Catalysed by arylformamidase: GI584_04685.

Modules complete in this genome
  Glycine cleavage system (M00621)
